A KEGG organism pathway
Organism: Thalassospira xiamenensis (Prokaryotes > Bacteria > Alphaproteobacteria > Thalassospira)
The steps and any description are KEGG's general ones. This genome's genes are matched to them by orthology.

Reaction sequence 1
1) L-Aspartate => 4-Phospho-L-aspartate. ATP + L-Aspartate <=> ADP + 4-Phospho-L-aspartate (R00480, EC 2.7.2.4). Catalysed by aspartate kinase: TH3_14795, TH3_09860.
2) 4-Phospho-L-aspartate => L-Aspartate 4-semialdehyde. L-Aspartate 4-semialdehyde + Orthophosphate + NADP+ <=> 4-Phospho-L-aspartate + NADPH + H+ (R02291, EC 1.2.1.11). Catalysed by aspartate-semialdehyde dehydrogenase: TH3_00655, TH3_01635.
3) L-Aspartate 4-semialdehyde => (2S,4S)-4-Hydroxy-2,3,4,5-tetrahydrodipicolinate. L-Aspartate 4-semialdehyde + Pyruvate <=> (2S,4S)-4-Hydroxy-2,3,4,5-tetrahydrodipicolinate + H2O (R10147, EC 4.3.3.7). Catalysed by 4-hydroxy-tetrahydrodipicolinate synthase: TH3_13705, TH3_10265.
4) (2S,4S)-4-Hydroxy-2,3,4,5-tetrahydrodipicolinate => 2,3,4,5-Tetrahydrodipicolinate. 2,3,4,5-Tetrahydrodipicolinate + NAD+ + H2O <=> (2S,4S)-4-Hydroxy-2,3,4,5-tetrahydrodipicolinate + NADH + H+ (R04198, EC 1.17.1.8). Catalysed by 4-hydroxy-tetrahydrodipicolinate reductase: TH3_19620. Alternatively: 2,3,4,5-Tetrahydrodipicolinate + NADP+ + H2O <=> (2S,4S)-4-Hydroxy-2,3,4,5-tetrahydrodipicolinate + NADPH + H+ (R04199, EC 1.17.1.8). Catalysed by 4-hydroxy-tetrahydrodipicolinate reductase: TH3_19620.
5) 2,3,4,5-Tetrahydrodipicolinate => N-Succinyl-2-L-amino-6-oxoheptanedioate. Succinyl-CoA + 2,3,4,5-Tetrahydrodipicolinate + H2O <=> CoA + N-Succinyl-2-L-amino-6-oxoheptanedioate (R04365, EC 2.3.1.117). Catalysed by 2,3,4,5-tetrahydropyridine-2,6-dicarboxylate N-succinyltransferase: TH3_00545.
6) N-Succinyl-2-L-amino-6-oxoheptanedioate <=> N-Succinyl-LL-2,6-diaminoheptanedioate. N-Succinyl-LL-2,6-diaminoheptanedioate + 2-Oxoglutarate <=> N-Succinyl-2-L-amino-6-oxoheptanedioate + L-Glutamate (R04475, EC 2.6.1.17). Catalysed by acetylornithine/N-succinyldiaminopimelate aminotransferase: TH3_00205; N-succinyldiaminopimelate aminotransferase: TH3_11630.
7) N-Succinyl-LL-2,6-diaminoheptanedioate => LL-2,6-Diaminoheptanedioate. N-Succinyl-LL-2,6-diaminoheptanedioate + H2O <=> Succinate + LL-2,6-Diaminoheptanedioate (R02734, EC 3.5.1.18). Catalysed by succinyl-diaminopimelate desuccinylase: TH3_00540.
8) LL-2,6-Diaminoheptanedioate <=> meso-2,6-Diaminoheptanedioate (R02735, EC 5.1.1.7). Catalysed by diaminopimelate epimerase: dapF (TH3_01770).
9) meso-2,6-Diaminoheptanedioate => L-Lysine. meso-2,6-Diaminoheptanedioate <=> L-Lysine + CO2 (R00451, EC 4.1.1.20). Catalysed by diaminopimelate decarboxylase: TH3_17700.

Further reactions
  meso-2,6-Diaminoheptanedioate => UDP-N-acetylmuramoyl-L-alanyl-gamma-D-glutamyl-meso-2,6-diaminopimelate. ATP + UDP-N-acetylmuramoyl-L-alanyl-D-glutamate + meso-2,6-Diaminoheptanedioate <=> ADP + Orthophosphate + UDP-N-acetylmuramoyl-L-alanyl-gamma-D-glutamyl-meso-2,6-diaminopimelate (R02788, EC 6.3.2.13). Catalysed by UDP-N-acetylmuramoyl-L-alanyl-D-glutamate--2,6-diaminopimelate ligase: murE (TH3_15770).
  UDP-N-acetylmuramoyl-L-alanyl-gamma-D-glutamyl-meso-2,6-diaminopimelate => UDP-N-acetylmuramoyl-L-alanyl-D-glutamyl-6-carboxy-L-lysyl-D-alanyl-D-alanine. ATP + UDP-N-acetylmuramoyl-L-alanyl-gamma-D-glutamyl-meso-2,6-diaminopimelate + D-Alanyl-D-alanine <=> ADP + Orthophosphate + UDP-N-acetylmuramoyl-L-alanyl-D-glutamyl-6-carboxy-L-lysyl-D-alanyl-D-alanine (R04617, EC 6.3.2.10). Catalysed by UDP-N-acetylmuramoyl-tripeptide--D-alanyl-D-alanine ligase: TH3_15775.
  L-Homoserine <=> L-Aspartate 4-semialdehyde. L-Homoserine + NAD+ <=> L-Aspartate 4-semialdehyde + NADH + H+ (R01773, EC 1.1.1.3). Catalysed by homoserine dehydrogenase: TH3_08040.
  L-Homoserine <=> L-Aspartate 4-semialdehyde. L-Homoserine + NADP+ <=> L-Aspartate 4-semialdehyde + NADPH + H+ (R01775, EC 1.1.1.3). Catalysed by homoserine dehydrogenase: TH3_08040.

This pathway is Lysine biosynthesis - Thalassospira xiamenensis.
KEGG pathway txi00300
Class: Metabolism > Amino acid metabolism

Modules complete in this genome
  Lysine biosynthesis, succinyl-DAP pathway, aspartate => lysine (M00016)
